Organism: Eubacterium eligens ATCC 27750, genome GCF_000146185.1 (Clostridia); 6 of 11 orthologous groups of one pathway present.

- Gdh, Glucose 1-dehydrogenase (COG1063; EC 1.1.1.47): EUBELI_RS01260 (WP_012738535.1, 338 aa)
  (1) D-glucose + NADP(+) = D-glucono-1,5-lactone + NADPH + H(+). (2) D-glucose + NAD(+) = D-glucono-1,5-lactone + NADH + H(+)
- GntF, Gluconate kinase (COG1070; EC 2.7.1.12): EUBELI_RS02975 (WP_012738867.1, 492 aa), EUBELI_RS11390 (WP_012740501.1, 470 aa)
  D-gluconate + ATP = 6-phospho-D-gluconate + ADP + H(+)
- CutA, Glyceraldehyde dehydrogenase large chain (COG1529; EC 1.2.99.8): EUBELI_RS07235 (WP_012739720.1, 762 aa)
  D-glyceraldehyde + A + H2O = (R)-glycerate + AH2 + H(+)
- CutB, Glyceraldehyde dehydrogenase medium chain (COG1319; EC 1.2.99.8): EUBELI_RS07245 (WP_012739722.1, 264 aa)
  D-glyceraldehyde + A + H2O = (R)-glycerate + AH2 + H(+)
- CutC, Glyceraldehyde dehydrogenase small chain (COG2080; EC 1.2.99.8): EUBELI_RS07240 (WP_012739721.1, 155 aa)
  D-glyceraldehyde + A + H2O = (R)-glycerate + AH2 + H(+)
- GckA, Glycerate 2-kinase (COG2379; EC 2.7.1.165): EUBELI_RS06115 (WP_041688137.1, 411 aa)
  (R)-glycerate + ATP = (2R)-2-phosphoglycerate + ADP + H(+)
Not found in this genome: Gld (COG2303), Gnl (COG3386), GntK (COG3265), Gad (COG4948), GarK (COG1929)

Pathway or system: Non-phosphorylated Entner-Doudoroff pathway.
